Protoheme biosynthesis in Byssothecium circinans

Class: Porphyrin-containing compound metabolism. Proteins placed by automatic annotation (unreviewed entries).

Sub-pathway: protoheme from protoporphyrin-IX
Step 1 of 1: protoporphyrin ferrochelatase (EC 4.98.1.1). Genes: CC80DRAFT_401876 (A0A6A5UG78)
  heme b + 2 H(+) = protoporphyrin IX + Fe(2+) [RHEA:22584]
